One subsystem of EMBL GEMs Pedobacter insulae DSM 18684, a genome-scale metabolic model of Pedobacter insulae DSM 18684: 19 reactions and 8 genes.
The model file names no subsystems; reactions are grouped by the subsystem or pathway that their identifiers have in BiGG, VMH, KEGG or MetaCyc, so a group may be only a fragment of its pathway.

1. 1,4-alpha-D-glucan transport via diffusion (extracellular to periplasm) irreversible, EC 2.4.1.161
   1,4-alpha-D-glucan [extracellular space] => 1,4-alpha-D-glucan [periplasm]

2. 3OXOADPt LPAREN ex RPAREN
   3-Oxoadipate [extracellular space] <=> 3-Oxoadipate [periplasm]

3. 4-Hydroxybenzoate transport (extracellular)
   4-Hydroxybenzoate [extracellular space] <=> 4-Hydroxybenzoate [periplasm]
   Genes: WP_090995313.1 or WP_090998058.1

4. Arsenate transporter (extracellular to periplasm)
   Arsenate [extracellular space] <=> Arsenate [periplasm]
   Genes: WP_090995313.1 or WP_090998058.1

5. CHOLS LPAREN ex RPAREN
   Choline sulfate [extracellular space] <=> Choline sulfate [periplasm]
   Genes: WP_090994464.1

6. Deoxyadenosine transport via diffusion (extracellular to periplasm)
   Deoxyadenosine [extracellular space] <=> Deoxyadenosine [periplasm]

7. Deoxycytidine transport via diffusion (extracellular to periplasm)
   Deoxycytidine [extracellular space] <=> Deoxycytidine [periplasm]

8. Deoxyuridine transport via diffusion (extracellular to periplasm)
   Deoxyuridine [extracellular space] <=> Deoxyuridine [periplasm]

9. Fe-enterobactin transport via ton system (extracellular)
   Fe-enterobactin [extracellular space] + H+ [periplasm] => H+ [cytosol] + Fe-enterobactin [periplasm]

10. Guanine transport via diffusion (extracellular to periplasm)
   Guanine [extracellular space] <=> Guanine [periplasm]
   Genes: WP_090995313.1 or WP_090998058.1

11. 4-hydroxyphenylacetate transport via diffusion (extracellular to periplasm)
   4-Hydroxyphenylacetate [extracellular space] <=> 4-Hydroxyphenylacetate [periplasm]
   Genes: WP_090995299.1

12. KDO(2)-lipid IV A transport via vector (periplasm to extracellular)
   KDO(2)-lipid IV(A) [periplasm] => KDO(2)-lipid IV(A) [extracellular space]

13. Oxalate:Formate antiporter (extracellular to periplasm)
   Oxalate [extracellular space] <=> Oxalate [periplasm]
   Genes: WP_090995313.1 or WP_090998058.1

14. Protoheme transport irreversible out via diffusion (periplasm to extracellular)
   Protoheme [periplasm] => Protoheme [extracellular space]

15. Toluene  outer membrane porin transport
   Toluene [extracellular space] <=> Toluene [periplasm]
   Genes: WP_090995313.1 or WP_090998058.1

16. Novobiocin transport via diffusion (extracellular to periplasm)
   Novobiocin [extracellular space] <=> Novobiocin [periplasm]
   Genes: none (spontaneous)

17. Novobiocin transport via TolC system
   H+ [periplasm] + Novobiocin [periplasm] => H+ [cytosol] + Novobiocin [extracellular space]
   Genes: (WP_090992877.1 and WP_090997551.1 and WP_090997749.1) or (WP_090996229.1 and WP_090997551.1 and WP_090997749.1)

18. Rifampin transport via diffusion (extracellular to periplasm)
   Rifampin [extracellular space] <=> Rifampin [periplasm]
   Genes: none (spontaneous)

19. Rifampin transport via TolC system
   H+ [periplasm] + Rifampin [periplasm] => H+ [cytosol] + Rifampin [extracellular space]
   Genes: (WP_090992877.1 and WP_090997551.1 and WP_090997749.1) or (WP_090996229.1 and WP_090997551.1 and WP_090997749.1)

Subsystem: Transport, Outer Membrane